Selenocysteinyl-tRNA(Sec) biosynthesis in Nocardia wallacei

Class: Aminoacyl-tRNA biosynthesis. Proteins placed by automatic annotation (unreviewed entries).

Sub-pathway: L-seryl-tRNA(Sec) from L-serine and tRNA(Sec)
Step 1 of 1: serine--tRNA ligase (EC 6.1.1.11). Genes: serS (NWFMUON74_00920, A0A7G1KBS4)
  tRNA(Ser) + L-serine + ATP = L-seryl-tRNA(Ser) + AMP + diphosphate + H(+) [RHEA:12292]
  tRNA(Sec) + L-serine + ATP = L-seryl-tRNA(Sec) + AMP + diphosphate + H(+) [RHEA:42580]
